Pathway: Two-component system - Mycoplasma seminis
KEGG pathway mses02020
Organism: Mycoplasma seminis (Prokaryotes > Bacteria > Mycoplasmatota > Mycoplasma)
Derived from the reference map by orthology, which does not show that the pathway is active here.
Class: Environmental Information Processing > Signal transduction

[Genes]
* Q8852_00005: DnaA/Hda family protein [K02313]
* glsA (Q8852_04195): glutaminase A [K01425; EC 3.5.1.2]
